One subsystem of EMBL GEMs Tessaracoccus lapidicaptus IPBSL 7, a genome-scale metabolic model of Tessaracoccus lapidicaptus IPBSL 7: 7 reactions and 5 genes.
The model file names no subsystems; reactions are grouped by the subsystem or pathway that their identifiers have in BiGG, VMH, KEGG or MetaCyc, so a group may be only a fragment of its pathway.

reaction | equation | compartment | EC | gene rule | PMID
Acyl Carrier Protein Synthase | CoA + H2O → 2 H+ + Pantetheine 4'-phosphate + Adenosine 3',5'-bisphosphate | cytosol | 3.6.1.- | WP_068749809.1 | -
Hydroxymethylpyrimidine kinase (CTP) | 4-Amino-5-hydroxymethyl-2-methylpyrimidine + CTP → 4-Amino-2-methyl-5-phosphomethylpyrimidine + CDP + H+ | cytosol | - | WP_068751658.1 | -
Hydroxymethylpyrimidine kinase (UTP) | 4-Amino-5-hydroxymethyl-2-methylpyrimidine + UTP → 4-Amino-2-methyl-5-phosphomethylpyrimidine + H+ + UDP | cytosol | - | WP_068751658.1 | -
Hydroxymethylpyrimidine kinase (GTP) | 4-Amino-5-hydroxymethyl-2-methylpyrimidine + GTP → 4-Amino-2-methyl-5-phosphomethylpyrimidine + GDP + H+ | cytosol | - | WP_068751658.1 | -
2C-methyl-D-erythritol 2,4 cyclodiphosphate dehydratase | 2-C-methyl-D-erythritol 2,4-cyclodiphosphate + H+ + Ferredoxin (reduced form 4:2) → 1-hydroxy-2-methyl-2-(E)-butenyl 4-diphosphate + H2O + Ferredoxin (oxidized form 4:2) | cytosol | - | WP_068752568.1 | -
Phosphopantothenate-cysteine ligase | D-4'-Phosphopantothenate + CTP + L-Cysteine → N-((R)-4-Phosphopantothenoyl)-L-cysteine + CDP + H+ + Phosphate | cytosol | 6.3.2.5 | WP_068749439.1 | -
Protoporphyrinogen oxidase (anaerobic, menaquinone) | 3 Menaquinone 8 + Protoporphyrinogen IX → 3 Menaquinol 8 + Protoporphyrin | cytosol | - | WP_068752375.1 | -

Subsystem: Vitamins and Cofactor Biosynthesis